Organism: Zoysia japonica ssp. nagirizaki
Source: MapMan bin assignment (PLAZA 5.0)

Component MED25 (1):
Zjn_sc00050.1.g03170.1.sm.mkhc

Component MED26 (1):
Zjn_sc00044.1.g03450.1.am.mkhc

MapMan bin: RNA biosynthesis > RNA polymerase II-dependent transcription > transcription co-activation > MEDIATOR complex > other components
Identifier: 15.3.4.4.5
Parent bin: RNA biosynthesis > RNA polymerase II-dependent transcription > transcription co-activation > MEDIATOR complex
Child terms with annotated genes: RNA biosynthesis > RNA polymerase II-dependent transcription > transcription co-activation > MEDIATOR complex > other components > component MED25 (1); RNA biosynthesis > RNA polymerase II-dependent transcription > transcription co-activation > MEDIATOR complex > other components > component MED26 (1)
